Organism: Paraburkholderia atlantica. Proteins placed by automatic annotation (unreviewed entries).

Member: 6-carboxytetrahydropterin synthase (EC 4.1.2.50). Genes: HDG40_005758 (A0A7W8QC85), HDG40_007487 (A0A7W8QFF5)
  7,8-dihydroneopterin 3'-triphosphate + H2O = 6-carboxy-5,6,7,8-tetrahydropterin + triphosphate + acetaldehyde + 2 H(+) [RHEA:27966]
Member: 7-carboxy-7-deazaguanine synthase (EC 4.3.99.3). Genes: queE (HDG40_005759, D5W9F5), queE (HDG40_007488, A0A7W8QGR1)
  6-carboxy-5,6,7,8-tetrahydropterin + H(+) = 7-carboxy-7-carbaguanine + NH4(+) [RHEA:27974]
Member: 7-cyano-7-deazaguanine synthase (EC 6.3.4.20). Genes: queC (HDG40_005760, A0A6I1PU70)
  7-carboxy-7-carbaguanine + NH4(+) + 2 ATP = 7-cyano-7-carbaguanine + 2 AMP + 2 diphosphate + 2 H(+) [RHEA:27982]

Pathway: 7-cyano-7-deazaguanine biosynthesis (purine metabolism) in Paraburkholderia atlantica.
